Carbapenem biosynthesis - Halocella sp. SP3-1
KEGG pathway hals00332
Organism: Halocella sp. SP3-1 (Prokaryotes > Bacteria > Clostridia > Halocella)
The steps and any description are KEGG's general ones. This genome's genes are matched to them by orthology.
Class: Metabolism > Biosynthesis of other secondary metabolites

Reactions:
L-Glutamate => L-Glutamyl 5-phosphate. ATP + L-Glutamate <=> ADP + L-Glutamyl 5-phosphate (R00239, EC 2.7.2.11). Catalysed by glutamate 5-kinase: proB (D7D81_18910).
L-Glutamyl 5-phosphate => L-Glutamate 5-semialdehyde. L-Glutamate 5-semialdehyde + Orthophosphate + NADP+ <=> L-Glutamyl 5-phosphate + NADPH + H+ (R03313, EC 1.2.1.41). Catalysed by glutamate-5-semialdehyde dehydrogenase: D7D81_18905.
